IgSF CAM signaling - Geotrypetes seraphini (Gaboon caecilian)
KEGG pathway gsh04517
Organism: Geotrypetes seraphini (Gaboon caecilian) (Eukaryotes > Animals > Amphibians > Gymnophiona)
The steps and any description are KEGG's general ones. This genome's genes are matched to them by orthology.

Interactions and regulation (reference wiring, genes placed by orthology)
NRCAM binds NRCAM.
NRCAM activates the complex of NRP2 + PLXNA2 group (PLXNA2, PLXNA3, PLXNA1, PLXNA4), ANK2/ANK3, EZR and KCNQ2/KCNQ3.
ANK2/ANK3 binds SPTBN1 group (SPTBN1, SPTBN5, SPTBN4, SPTAN1, SPTBN2).
F11R binds F11R.
F11R activates AFDN, RAPGEF6/RAPGEF2/117368553 [RAPGEF6], the complex of PARD3 + PARD6B/PARD6G/PARD6A + PRKCI and TJP1/TJP2.
RAPGEF6/RAPGEF2/117368553 [RAPGEF6] activates RAP1A/RAP1B.
AFDN activates RAP1A/RAP1B.
NFASC binds NRCAM.
CNTN1/CNTN2 binds NRCAM.
GLDN binds NRCAM.
NTN1/NTN5/NTN3 binds DCC.
DCC activates PTK2, PAK1 and PLCG1/PLCG2/117355378 [PLCG1].
PTK2 activates FYN/FGR/SRC.
FYN/FGR/SRC activates RHOC/RHOA/117349547 [RHOA].
PLCG1/PLCG2/117355378 [PLCG1] activates D-myo-Inositol 1,4,5-trisphosphate.
PAK1 activates CDC42 and RAC1.
NTN1/NTN5/NTN3 binds the complex of UNC5A group (UNC5A, UNC5B, UNC5D, UNC5C) + DCC.
The complex of UNC5A group + DCC activates PTPN11/117348908 [PTPN11].
SRC activates the complex of UNC5A group + DCC by phosphorylation.
PTK2 activates the complex of UNC5A group + DCC by phosphorylation.
ITGA5/ITGB3 binds F11R.
ITGAL/ITGB2 binds F11R.
JAM2/JAM3/117350837 [JAM2] binds JAM2/117350837 [JAM2].
JAM2/117350837 [JAM2] activates the complex of PARD3 + PARD6B/PARD6G/PARD6A + PRKCI and TJP1/TJP2.
ITGA4/ITGB1 binds JAM2/117350837 [JAM2].
JAM2/JAM3/117350837 [JAM2] binds JAM3.
JAM3 activates the complex of PARD3 + PARD6B/PARD6G/PARD6A + PRKCI and TJP1/TJP2.
VSIG8/117359348 [CXADR] binds JAM3.
ITGB2/117347089 [ITGAM] binds JAM3.
L1CAM binds L1CAM.
L1CAM activates KDR, FGFR1, the complex of NRP1 + PLXNA2 group, ANK2/ANK3, EZR and MAP2.
MAP2 binds TUBA3E group (TUBA3E, TUBB, TUBB4A, TUBB6, TUBB3, TUBB4B, TUBB1, 117355794 [TUBB], 117368692 [TUBB]).
CNTN1/CNTN2 binds L1CAM.
GLDN binds NFASC.
NFASC activates ANK2/ANK3, EZR and SCN8A.
SLIT1/SLIT2 binds ROBO2/117359264 [ROBO1].
ROBO2/117359264 [ROBO1] activates SRGAP2/SRGAP3/SRGAP1 and ABL1.
ROBO2/117359264 [ROBO1] inhibits AKT1/AKT2.
ABL1 inhibits CTNNB1 by phosphorylation.
CTNNB1 binds CDH2.
SRGAP2/SRGAP3/SRGAP1 inhibits CDC42 and RHOC/RHOA/117349547 [RHOA].
AKT1/AKT2 inhibits GSK3B by phosphorylation.
GSK3B inhibits CTNNB1 by phosphorylation.
ROBO3 activates ROBO2/117359264 [ROBO1].
ITGB2 binds JAM3.
ITGA5/ITGB3 binds JAM3.
JAM3 binds VSIG8/117359348 [CXADR].
VSIG8/117359348 [CXADR] activates TJP1, MPDZ, MAGI1 and RAPGEF6/117368553 [RAPGEF6].
MAGI1 activates RAP1A/RAP1B.
RAPGEF6/117368553 [RAPGEF6] activates RAP1A/RAP1B.
VSIG8/117359348 [CXADR] binds VSIG8/117359348 [CXADR].
NRCAM binds NFASC.
The complex of CNTNAP1 + CNTN1 binds NFASC.
SLIT2 binds ROBO2.
ROBO2 activates SRGAP2/SRGAP3/SRGAP1.
SRGAP2/SRGAP3/SRGAP1 inhibits the complex of MYH11 group (MYH11, MYH9, MYH10, 117367510 [MYH9s]) + MYL9/MYL6/117355436 [MYL12].
117347507 [ESAM] binds 117347507 [ESAM].
117347507 [ESAM] activates MAGI1.
CLMP binds CLMP.
CLMP activates TJP1.
CNTN1 binds CNTN1.
CNTN1 activates EPB41L3/EPB41L2/EPB41L1 and FYN/FGR.
EPB41L3/EPB41L2/EPB41L1 binds SPTAN1/SPTBN2.
NFASC binds CNTN1.
L1CAM binds CNTN1.
NRCAM binds CNTN1.
PTPRZ1 binds CNTN1.
CNTN2 binds CNTN2.
CNTN2 activates EPB41L3/EPB41L2/EPB41L1, 117364063 [KCNA1]/117347562 [KCNA2] and LYN.
CNTNAP1 activates CNTN1.
SLIT2 binds 117359264 [ROBO1].
117359264 [ROBO1] activates UNC5A group, CDC42, PXN and GIT1.
UNC5A group inhibits KDR.
GIT1 inhibits ARF6.
ARF6 activates RAC1.
PXN inhibits ARF6.
CDC42 activates BAIAP2/117368129 [BAIAP2].
PTPRD/PTPRF/PTPRS binds PTPRD/PTPRF/PTPRS.
PTPRD/PTPRF/PTPRS activates PPFIA4 group (PPFIA4, PPFIA1, PPFIA2, PPFIA3), the complex of CASKIN1/CASKIN2 + CASK and TRIO.
PPFIA4 group activates ERC1, RIMS1, GIT1 and GRIP2/GRIP1.
TRIO activates RHOC/RHOA/117349547 [RHOA] and RAC1.
LRFN5 binds PTPRD/PTPRF/PTPRS.
LRRC4B binds PTPRD/PTPRF/PTPRS.
LRRC4C binds PTPRF.
NCAM1/NCAM2 binds CNTN2.
L1CAM binds CNTN2.
NRCAM binds CNTN2.
APP binds CNTN2.
PTPRZ1 binds CNTN2.
CNTNAP2 activates CNTN2.
NPHS1 binds NPHS1 and KIRREL3/KIRREL1/KIRREL2.
KIRREL3/KIRREL1/KIRREL2 activates CD2AP, TJP1, the complex of PARD3 + PARD6B/PARD6G/PARD6A + PRKCI and CASK.
TJP1 indirectly activates MAGI1/MAGI2.
CD2AP indirectly activates NPHS2.
NPHS2 activates TRPC6.
NPHS1 activates CD2AP, TJP1 and the complex of PARD3 + PARD6B/PARD6G/PARD6A + PRKCI.
KIRREL3/KIRREL1/KIRREL2 binds NPHS1 and KIRREL3/KIRREL1/KIRREL2.
WASL indirectly activates ARPC5 group (ARPC5, ARPC5L, ARPC3, ARPC1A, ARPC1B, ACTR3B, ACTR3, ACTR2, ARPC2, 117363573 [ARPC5], 117369121 [ARPC5], 117365126 [ACTR2]).
NTRK3 binds PTPRS.
PTPRS activates CTNNB1 by dephosphorylation.
CTNNB1 binds CDH1.
LRRTM4 binds PTPRS.
SLITRK1 group (SLITRK1, SLITRK5, SLITRK6, SLITRK2) binds PTPRS.
IL1RAPL2/IL1RAPL1 binds PTPRD.
PTPRD activates MTSS1/MTSS2/117368898 [MTSS1].
IL1RAP binds PTPRD.
NLGN2 group (NLGN2, NLGN3, NLGN4X, NLGN1) binds PTPRD.
MPZ binds MPZ.
MPZ activates PMP22 and MBP.
RHOC group (RHOC, RHOA, RAC1, 117349547 [RHOA]) indirectly activates PTK2, BCAR1, PXN and MYLK4 group (MYLK4, MYLK3, MYLK, MYLK2, 117347267 [MYLK]).
RHOC group activates MSN/RDX/EZR and ACTN1/ACTN4.
PRKCA/PRKCB/PRKCG indirectly activates MAPK13 group (MAPK13, MAPK14, MAPK12, MAPK11), MAPK9/MAPK8/MAPK10 and MAPK3/MAPK1.
SLITRK1/SLITRK3/SLITRK2 binds PTPRD.
NECTIN3/NECTIN1/NECTIN4 binds NECTIN1.
NECTIN1 activates AFDN.
AFDN activates LMO7, SSX2IP/117350000 [SSX2IP], ACTN1/ACTN4, SORBS1, VCL and CDC42.
CDC42 indirectly activates IQGAP1.
RAP1A/RAP1B indirectly activates IQGAP1.
CD96 binds NECTIN1.
NECTIN3/117369007 [NECTIN2] binds 117369007 [NECTIN2].
117369007 [NECTIN2] activates AFDN.
GD1b/D-Galactosyl-N-acetyl-D-galactosaminyl-(N-acetylneuraminyl)-D-galactosyl-D-glucosylceramide/N-Acetylneuraminyl-D-galactosyl-N-acetyl-D-galactosaminyl-(N-acetylneuraminyl)-D-galactosyl-D-glucosylceramide binds MAG.
MAG activates TUBA3E group and DYNLL2/DYNLL1.
117350080 [SLAMF1] binds 117350080 [SLAMF1].
117350080 [SLAMF1] activates SH2D1A, SH2D1B, PTPN6/PTPN11/117348908 [PTPN11], INPP5D and CSK.
SH2D1A activates FYN/FGR/LCK.
FYN/FGR/LCK activates PRKCQ and INPP5D by phosphorylation.
INPP5D indirectly activates DOK1/DOK2.
DOK1/DOK2 indirectly activates RASA1.
SH2D1B activates FYN/FGR.
FYN/FGR activates PLCG1/PLCG2/117355378 [PLCG1] by phosphorylation.
PLCG1/PLCG2/117355378 [PLCG1] indirectly activates Calcium cation.
PLCG1/PLCG2/117355378 [PLCG1] indirectly activates MAPK3/MAPK1.
CD226 binds 117369007 [NECTIN2].
NECTIN3 group (NECTIN3, NECTIN1, NECTIN4, 117369007 [NECTIN2]) binds NECTIN3.
NECTIN3 activates AFDN.
NECTIN1/NECTIN4 binds NECTIN4.
NECTIN4 activates AFDN.
CADM4 group (CADM4, CADM1, CADM2, CADM3, NECTIN1) binds CADM3.
CADM3 activates CASK, MPP3/PALS2 and EPB41L3/EPB41L2/EPB41L1.
CADM1 group (CADM1, CADM2, NECTIN3, CADM3) binds CADM1.
CADM1 activates CASK, MPP3/PALS2 and EPB41L3/EPB41L2/EPB41L1.
117349807 [CD84]/117350081 [CD84] binds 117349807 [CD84]/117350081 [CD84].
117349807 [CD84]/117350081 [CD84] activates SH2D1A, SH2D1B, PTPN6/PTPN11/117348908 [PTPN11], INPP5D and CSK.
CRTAM binds CADM1.
117369007 [NECTIN2] binds CD226.
CD226 activates the complex of ITGAL/ITGB2 + FYN/FGR and GRB2.
GRB2 activates LCP2.
GRB2 indirectly activates PIK3R3 group (PIK3R3, PIK3R1, PIK3R2, PIK3CD, PIK3CB, PIK3CA, 117350584 [PIK3CA_B_D]).
PIK3R3 group indirectly activates AKT1/AKT2.
AKT1/AKT2 inhibits FOXO1 by phosphorylation.
LCP2 indirectly activates VAV3/VAV1/VAV2.
VAV3/VAV1/VAV2 indirectly activates PLCG1/PLCG2/117355378 [PLCG1].
GRB2 activates INPP5D.
INPP5D indirectly inhibits MAP2K1/MAP2K2, PIK3R3 group and TRAF6.
PIK3R3 group indirectly activates PDPK1.
PDPK1 indirectly activates AKT1/AKT2.
NECTIN1 binds CD96.
CD96 activates GRB2.

Genes
117347267: myosin light chain kinase, smooth muscle-like isoform X1 [K00907; EC 2.7.11.18]
MYLK4 (117355801): myosin light chain kinase family member 4 isoform X1 [K00907; EC 2.7.11.18]
MYLK3 (117360013): myosin light chain kinase 3 isoform X1 [K00907; EC 2.7.11.18]
MYLK (117361354): myosin light chain kinase, smooth muscle [K00907; EC 2.7.11.18]
MYLK2 (117369412): myosin light chain kinase 2, skeletal/cardiac muscle isoform X1 [K00907; EC 2.7.11.18]
PIK3CD (117349335): phosphatidylinositol 4,5-bisphosphate 3-kinase catalytic subunit delta isoform isoform X5 [K00922; EC 2.7.1.153]
117350584: phosphatidylinositol 4,5-bisphosphate 3-kinase catalytic subunit alpha isoform-like isoform X1 [K00922; EC 2.7.1.153]
PIK3CB (117366522): phosphatidylinositol 4,5-bisphosphate 3-kinase catalytic subunit beta isoform [K00922; EC 2.7.1.153]
PIK3CA (117366656): phosphatidylinositol 4,5-bisphosphate 3-kinase catalytic subunit alpha isoform isoform X1 [K00922; EC 2.7.1.153]
117355378: 1-phosphatidylinositol 4,5-bisphosphate phosphodiesterase gamma-1-like [K01116; EC 3.1.4.11]
PLCG1 (117369283): 1-phosphatidylinositol 4,5-bisphosphate phosphodiesterase gamma-1 isoform X1 [K01116; EC 3.1.4.11]
CTNNB1 (117353913): catenin beta 1 [K02105]
PIK3R3 (117346336): phosphatidylinositol 3-kinase regulatory subunit gamma isoform X2 [K02649]
PIK3R1 (117353683): phosphatidylinositol 3-kinase regulatory subunit alpha isoform X1 [K02649]
PIK3R2 (117365925): phosphatidylinositol 3-kinase regulatory subunit beta isoform X1 [K02649]
PRKCA (117367615): protein kinase C alpha type isoform X1 [K02677; EC 2.7.11.13]
GSK3B (117359125): glycogen synthase kinase-3 beta isoform X1 [K03083; EC 2.7.11.26]
INPP5D (117366876): phosphatidylinositol 3,4,5-trisphosphate 5-phosphatase 1 [K03084; EC 3.1.3.86]
TRAF6 (117351994): TNF receptor-associated factor 6 isoform X1 [K03175; EC 2.3.2.27]
FGA (117359039): fibrinogen alpha chain [K03903]
FGB (117359019): fibrinogen beta chain [K03904]
FGG (117353656): fibrinogen gamma chain [K03905]
PARD3 (117354282): partitioning defective protein 3 [K04237]
RASA1 (117349269): Ras GTPase-activating protein 1 [K04352]
RAP1A (117347209): Ras-related protein Rap-1A [K04353]
FGFR1 (117362782): fibroblast growth factor receptor 1 isoform X1 [K04362; EC 2.7.10.1]
GRB2 (117367977): growth factor receptor-bound protein 2 [K04364]
MAP2K1 (117348007): dual specificity mitogen-activated protein kinase kinase 1 isoform X1 [K04368; EC 2.7.12.2]
MAP2K2 (117365220): dual specificity mitogen-activated protein kinase kinase 2 [K04369; EC 2.7.12.2]
MAPK3 (117360541): mitogen-activated protein kinase 3 [K04371; EC 2.7.11.24]
MAPK1 (117365923): mitogen-activated protein kinase 1 [K04371; EC 2.7.11.24]
RAC1 (117369149): ras-related C3 botulinum toxin substrate 1 isoform X1 [K04392]
CDC42 (117348948): cell division control protein 42 homolog isoform X1 [K04393]
PAK1 (117362115): serine/threonine-protein kinase PAK 1 isoform X1 [K04409; EC 2.7.11.1]
PAK2 (117366813): serine/threonine-protein kinase PAK 2 isoform X1 [K04410; EC 2.7.11.1]
MAPK9 (117351571): mitogen-activated protein kinase 9 isoform X1 [K04440; EC 2.7.11.24]
MAPK8 (117359391): mitogen-activated protein kinase 8 isoform X1 [K04440; EC 2.7.11.24]
MAPK10 (117359839): mitogen-activated protein kinase 10 isoform X1 [K04440; EC 2.7.11.24]
MAPK13 (117347033): mitogen-activated protein kinase 13 isoform X1 [K04441; EC 2.7.11.24]
MAPK14 (117347034): mitogen-activated protein kinase 14 isoform X1 [K04441; EC 2.7.11.24]
MAPK12 (117366705): mitogen-activated protein kinase 12 isoform X1 [K04441; EC 2.7.11.24]
MAPK11 (117367046): mitogen-activated protein kinase 11 isoform X1 [K04441; EC 2.7.11.24]
AKT1 (117363473): RAC-alpha serine/threonine-protein kinase isoform X1 [K04456; EC 2.7.11.1]
AKT2 (117364876): RAC-beta serine/threonine-protein kinase isoform X1 [K04456; EC 2.7.11.1]
RHOC (117347251): rho-related GTP-binding protein RhoC [K04513]
117349547: rho-related GTP-binding protein RhoA-A [K04513]
RHOA (117351204): transforming protein RhoA [K04513]
APP (117358999): amyloid beta A4 protein [K04520]
IL1RAP (117366942): interleukin 1 receptor accessory protein [K04723]
SCN8A (117357583): voltage-gated sodium channel type VIII alpha [K04840]
117364063: potassium voltage-gated channel Shaker-related subfamily A member 1 [K04874]
117347562: potassium voltage-gated channel Shaker-related subfamily A member 2 [K04875]
KCNQ2 (117345473): potassium voltage-gated channel KQT-like subfamily member 2 [K04927]
KCNQ3 (117353467): potassium voltage-gated channel KQT-like subfamily member 3 [K04928]
TRPC6 (117362992): transient receptor potential cation channel subfamily C member 6 [K04969]
KDR (117360821): vascular endothelial growth factor receptor 2 isoform X1 [K05098; EC 2.7.10.1]
NTRK3 (117348360): NT-3 growth factor receptor isoform X1 [K05101; EC 2.7.10.1]
IL1RAPL2 (117361618): X-linked interleukin-1 receptor accessory protein-like 2 isoform X1 [K05170]
IL1RAPL1 (117362969): interleukin-1 receptor accessory protein-like 1 [K05170]
CD80 (117359571): T-lymphocyte activation antigen CD80 [K05412]
117368129: LOW QUALITY PROTEIN: brain-specific angiogenesis inhibitor 1-associated protein 2-like [K05627]
BAIAP2 (117368136): BAR/IMD domain-containing adapter protein 2 isoform X1 [K05627]
MAGI2 (117366517): atrophin-1 interacting protein 1 [K05629]
MAGI1 (117351157): atrophin-1 interacting protein 3 (BAI1-associated protein 1) [K05631]
CDH1 (117358666): cadherin-1 isoform X1 [K05689]
PTPRF (117346132): receptor-type tyrosine-protein phosphatase F [K05695; EC 3.1.3.48]
PTPN6 (117350751): tyrosine-protein phosphatase non-receptor type 6 isoform X1 [K05697; EC 3.1.3.48]
ACTN1 (117363261): alpha-actinin-1 isoform X1 [K05699]
ACTN4 (117365146): alpha-actinin-4 isoform X1 [K05699]
VCL (117360015): vinculin [K05700]
TJP1 (117348400): tight junction protein 1 [K05701]
AFDN (117357559): afadin [K05702]
FYN (117358198): tyrosine-protein kinase Fyn isoform X1 [K05703; EC 2.7.10.2]
FGR (117364968): tyrosine-protein kinase Fgr isoform X1 [K05703; EC 2.7.10.2]
SRC (117369176): proto-oncogene tyrosine-protein kinase Src [K05704; EC 2.7.10.2]
ITGAL (117361514): integrin alpha-L [K05718]
ITGB1 (117354278): integrin beta-1 isoform X1 [K05719]
PTK2 (117354054): focal adhesion kinase 1 isoform X1 [K05725; EC 2.7.10.2]
BCAR1 (117359328): breast cancer anti-estrogen resistance 1 [K05726]
CSK (117348172): tyrosine-protein kinase CSK [K05728; EC 2.7.10.4]
VAV3 (117346584): guanine nucleotide exchange factor VAV [K05730]
VAV1 (117350757): guanine nucleotide exchange factor VAV [K05730]
VAV2 (117368409): guanine nucleotide exchange factor VAV [K05730]
117360684: serine/threonine-protein kinase PAK 3 isoform X1 [K05733; EC 2.7.11.1]
PAK3 (117361357): serine/threonine-protein kinase PAK 3 isoform X1 [K05733; EC 2.7.11.1]
PAK4 (117364429): serine/threonine-protein kinase PAK 4 [K05734; EC 2.7.11.1]
PAK6 (117363857): serine/threonine-protein kinase PAK 6 [K05735; EC 2.7.11.1]
PAK5 (117357758): serine/threonine-protein kinase PAK 5 isoform X1 [K05736; EC 2.7.11.1]
GIT1 (117348783): LOW QUALITY PROTEIN: ARF GTPase-activating protein GIT1 [K05737]
ARPC5 (117346760): actin-related protein 2/3 complex subunit 5 [K05754]
117363573: actin-related protein 2/3 complex subunit 5-like protein [K05754]
ARPC5L (117368231): actin-related protein 2/3 complex subunit 5-like protein [K05754]
117369121: actin-related protein 2/3 complex subunit 5-like protein [K05754]
ARPC3 (117365875): actin-related protein 2/3 complex subunit 3 [K05756]
ARPC1A (117345500): actin-related protein 2/3 complex subunit 1A [K05757]
ARPC1B (117345647): actin-related protein 2/3 complex subunit 1B [K05757]
ARPC2 (117361194): actin-related protein 2/3 complex subunit 2 [K05758]
PXN (117365023): paxillin [K05760]
RDX (117362669): radixin [K05762]
MSN (117360865): moesin [K05763]
LYN (117355303): tyrosine-protein kinase Lyn isoform X1 [K05854; EC 2.7.10.2]
LCK (117365843): tyrosine-protein kinase Lck [K05856; EC 2.7.10.2]
PLCG2 (117359058): 1-phosphatidylinositol 4,5-bisphosphate phosphodiesterase gamma-2 isoform X1 [K05859; EC 3.1.4.11]
PRKCI (117366728): protein kinase C iota type [K06069; EC 2.7.11.13]
NECTIN1 (117347805): nectin-1 [K06081]
LMO7 (117363022): LIM domain only protein 7 isoform X1 [K06084]
SSX2IP (117346687): synovial sarcoma, X breakpoint 2 interacting protein [K06085]
117350000: synovial sarcoma, X breakpoint 2 interacting protein [K06085]
SORBS1 (117358634): sorbin and SH3 domain containing protein 1 [K06086]
F11R (117350056): junctional adhesion molecule A isoform X1 [K06089]
PARD6B (117345877): partitioning defective protein 6 [K06093]
PARD6G (117355626): partitioning defective protein 6 [K06093]
PARD6A (117359955): partitioning defective protein 6 [K06093]
MPDZ (117347670): multiple PDZ domain protein [K06095]
TJP2 (117350495): tight junction protein 2 [K06098]
CASK (117361993): peripheral plasma membrane protein CASK isoform X1 [K06103; EC 2.7.11.1]
SPTAN1 (117367552): spectrin alpha, non-erythrocytic (fodrin) [K06114]
SPTBN1 (117357833): spectrin beta, non-erythrocytic 1/4/5 [K06115]
SPTBN5 (117363405): spectrin beta, non-erythrocytic 1/4/5 [K06115]
SPTBN4 (117364656): spectrin beta, non-erythrocytic 1/4/5 [K06115]
PDPK1 (117345537): 3-phosphoinositide-dependent protein kinase 1 [K06276; EC 2.7.11.1]
117347089: integrin alpha-M-like [K06461]
ITGB2 (117361082): integrin beta-2 [K06464]
ITGA4 (117360274): integrin alpha-4 [K06483]
ITGA5 (117357059): integrin alpha-5 [K06484]
NCAM1 (117347174): neural cell adhesion molecule 1 isoform X1 [K06491]
NCAM2 (117359867): neural cell adhesion molecule 2 isoform X1 [K06491]
ITGB3 (117347706): integrin beta-3 [K06493]
117349807: SLAM family member 5-like [K06511]
117350081: SLAM family member 9-like [K06511]
CD96 (117358700): T-cell surface protein tactile [K06517]
117369007: nectin-2-like isoform X1 [K06531]
117350080: signaling lymphocytic activation molecule-like isoform X1 [K06536]
L1CAM (117348523): neural cell adhesion molecule L1 isoform X1 [K06550]
117358200: low affinity immunoglobulin epsilon Fc receptor-like isoform X1 [K06563]
CD226 (117355890): CD226 antigen [K06567]
NECTIN3 (117359335): nectin-3 isoform X1 [K06592]
NECTIN4 (117350867): poliovirus receptor-related 4 [K06593]
ABL1 (117367705): tyrosine-protein kinase ABL1 isoform X1 [K06619; EC 2.7.10.2]
NRP1 (117354279): neuropilin-1 isoform X1 [K06724]
117350837: uncharacterized protein LOC117350837 [K06735]
JAM2 (117359869): junctional adhesion molecule B isoform X1 [K06735]
CDH2 (117355357): cadherin-2 [K06736]
117359264: roundabout, axon guidance receptor 1 [K06753]
ROBO2 (117359261): roundabout, axon guidance receptor 2 [K06754]
ROBO3 (117347426): roundabout, axon guidance receptor 3 [K06755]
NRCAM (117366623): neuronal cell adhesion molecule [K06756]
NFASC (117347144): neurofascin [K06757]
CNTN1 (117367003): contactin 1 [K06759]
CNTN2 (117347145): contactin 2 [K06760]
DCC (117355551): deleted in colorectal carcinoma [K06765]
MPZ (117350772): myelin protein zero [K06770]
MAG (117368834): myelin associated glycoprotein [K06771]
PTPRD (117347611): receptor-type tyrosine-protein phosphatase delta isoform X1 [K06777; EC 3.1.3.48]
PTPRS (117364553): receptor-type tyrosine-protein phosphatase S isoform X1 [K06778; EC 3.1.3.48]
CADM3 (117350233): cell adhesion molecule 3 [K06780]
CADM1 (117347629): cell adhesion molecule 1 [K06781]
CADM2 (117360137): cell adhesion molecule 2 [K06782]
CADM4 (117368940): cell adhesion molecule 4 [K06783]
JAM3 (117347673): junctional adhesion molecule 3 [K06785]
117347507: endothelial cell adhesion molecule [K06787]
VSIG8 (117349545): coxsackievirus and adenovirus receptor [K06788]
117359348: coxsackievirus and adenovirus receptor [K06788]
CLMP (117347899): adipocyte-specific adhesion molecule [K06789]
NRP2 (117360625): neuropilin-2 isoform X1 [K06819]
PLXNA2 (117347224): plexin A [K06820]
PLXNA3 (117349391): plexin A [K06820]
PLXNA1 (117351211): plexin A [K06820]
PLXNA4 (117366814): plexin A [K06820]
SLIT1 (117359077): slit 1 [K06838]
SLIT2 (117362373): slit 2 [K06839]
NTN1 (117367684): netrin 1 [K06843]
NTN5 (117368197): netrin 1 [K06843]
NTN3 (117369279): netrin 1 [K06843]
FOXO1 (117362830): forkhead box protein O1 [K07201]
117348908: tyrosine-protein phosphatase non-receptor type 11-like isoform X1 [K07293; EC 3.1.3.48]
PTPN11 (117365684): tyrosine-protein phosphatase non-receptor type 11 isoform X1 [K07293; EC 3.1.3.48]
LCP2 (117351795): lymphocyte cytosolic protein 2 [K07361]
TUBA3E (117349615): tubulin alpha-3E chain isoform X1 [K07374]
TUBB (117346094): tubulin beta [K07375]
TUBB4A (117350130): tubulin beta [K07375]
TUBB6 (117355481): tubulin beta [K07375]
117355794: tubulin beta [K07375]
TUBB3 (117359449): tubulin beta [K07375]
TUBB4B (117367535): tubulin beta [K07375]
117368692: tubulin beta [K07375]
TUBB1 (117369012): tubulin beta [K07375]
NLGN2 (117350597): neuroligin-2 [K07378]
NLGN3 (117361158): neuroligin-3 isoform X1 [K07378]
NLGN4X (117362818): neuroligin-4, X-linked isoform X1 [K07378]
NLGN1 (117367109): neuroligin-1 isoform X1 [K07378]
CNTNAP1 (117347523): contactin associated protein 1 [K07379]
CNTNAP2 (117353863): contactin associated protein-like 2 [K07380]
UNC5A (117351689): netrin receptor unc-5 [K07521]
UNC5B (117359284): netrin receptor unc-5 [K07521]
UNC5D (117362869): netrin receptor unc-5 [K07521]
UNC5C (117366472): netrin receptor unc-5 [K07521]
LRRC4C (117352226): netrin-G1 ligand [K07523]
SRGAP2 (117347293): SLIT-ROBO Rho GTPase-activating protein 2 isoform X2 [K07526]
SRGAP3 (117351366): SLIT-ROBO Rho GTPase-activating protein 3 isoform X1 [K07526]
SRGAP1 (117367087): SLIT-ROBO Rho GTPase-activating protein 1 isoform X1 [K07526]
RAP1B (117363953): Ras-related protein Rap-1B [K07836]
ARF6 (117364010): ADP-ribosylation factor 6 [K07941]
SH2D1B (117359196): SH2 domain-containing protein 1B [K07989]
SH2D1A (117361229): SH2 domain-containing protein 1A [K07990]
EZR (117357420): ezrin [K08007]
RAPGEF2 (117359178): Rap guanine nucleotide exchange factor 2 [K08018]
RAPGEF6 (117351553): Rap guanine nucleotide exchange factor 6 [K08020]
117368553: Rap guanine nucleotide exchange factor 6 [K08020]
PTPRZ1 (117366827): receptor-type tyrosine-protein phosphatase zeta isoform X1 [K08114; EC 3.1.3.48]
TRIO (117353659): triple functional domain protein isoform X1 [K08810; EC 2.7.11.1]
ANK2 (117365370): ankyrin-2 [K09255]
ANK3 (117359240): ankyrin-3 [K09259]
MYH11 (117345845): myosin heavy chain 9/10/11/14 [K10352]
MYH9 (117355954): myosin heavy chain 9/10/11/14 [K10352]
117367510: myosin heavy chain 9/10/11/14 [K10352]
MYH10 (117367724): myosin heavy chain 9/10/11/14 [K10352]
DYNLL2 (117348738): dynein light chain LC8-type [K10418]
DYNLL1 (117366166): dynein light chain LC8-type [K10418]
MAP2 (117360594): microtubule-associated protein 2 [K10430]
MYL6 (117356977): myosin light chain 6 [K12751]
MYL9 (117369246): myosin regulatory light chain 9 [K12755]
117355436: myosin regulatory light chain 12 [K12757]
CD2AP (117357625): CD2-associated protein isoform X1 [K13738]
DOK1 (117365224): docking protein 1 [K14752]
RIMS1 (117356581): regulating synaptic membrane exocytosis protein 1 isoform X1 [K15291]
ERC1 (117363853): ELKS/Rab6-interacting/CAST family member 1 isoform X1 [K16072]
LRFN5 (117363279): leucine-rich repeat and fibronectin type-III domain-containing protein 5 [K16358]
LRRC4B (117367377): netrin-G3 ligand [K16360]
CRTAM (117347636): cytotoxic and regulatory T-cell molecule [K16361]
GLDN (117348366): gliomedin [K16364]
IQGAP1 (117348277): Ras GTPase-activating-like protein IQGAP1 [K16848]
ACTR2 (117358196): actin-related protein 2 [K17260]
117365126: actin-related protein 2-like [K17260]
MBP (117355594): myelin basic protein [K17269]
PRKCQ (117367127): protein kinase C theta type [K18052; EC 2.7.11.13]
NPHS2 (117346791): podocin isoform X1 [K18268]
ACTR3B (117354329): actin-related protein 3B isoform X1 [K18584]
ACTR3 (117360974): actin-related protein 3 [K18584]
PMP22 (117368115): peripheral myelin protein 22 [K19289]
PRKCB (117345607): protein kinase C beta type isoform X1 [K19662; EC 2.7.11.13]
PRKCG (117368368): protein kinase C gamma type [K19663; EC 2.7.11.13]
MTSS1 (117354917): protein MTSS 1 isoform X1 [K20128]
MTSS2 (117359065): protein MTSS 2 isoform X1 [K20128]
117368898: protein MTSS 2-like [K20128]
DOK2 (117362953): docking protein 2 [K20234]
GRIP2 (117351118): glutamate receptor-interacting protein 2 isoform X1 [K20251]
GRIP1 (117366729): LOW QUALITY PROTEIN: glutamate receptor-interacting protein 1 [K20251]
CASKIN1 (117345809): caskin-1 [K21952]
CASKIN2 (117367618): caskin-2 isoform X1 [K21952]
WASL (117366790): actin nucleation-promoting factor WASL isoform X1 [K23612]
SPTBN2 (117365341): spectrin beta, non-erythrocytic 2 [K23932]
EPB41L3 (117355444): band 4.1-like protein 1/2/3 [K23961]
EPB41L2 (117356660): band 4.1-like protein 1/2/3 [K23961]
EPB41L1 (117369114): band 4.1-like protein 1/2/3 [K23961]
MPP3 (117347360): MAGUK p55 subfamily member 3 [K24049]
NPHS1 (117345796): nephrin [K24496]
SLITRK1 (117363006): SLIT and NTRK-like protein 1 [K25832]
SLITRK2 (117360385): SLIT and NTRK-like protein 2 [K25833]
SLITRK3 (117367285): SLIT and NTRK-like protein 3 [K25834]
SLITRK5 (117363055): SLIT and NTRK-like protein 5 [K25836]
SLITRK6 (117362978): SLIT and NTRK-like protein 6 [K25837]
KIRREL3 (117347255): Kirrel/Neph family protein [K25874]
KIRREL1 (117350079): Kirrel/Neph family protein [K25874]
KIRREL2 (117368936): Kirrel/Neph family protein [K25874]
PPFIA4 (117347091): liprin-alpha-4 isoform X1 [K26226]
PPFIA1 (117352093): liprin-alpha-1 isoform X1 [K26226]
PPFIA2 (117363566): LOW QUALITY PROTEIN: liprin-alpha-2 [K26226]
PPFIA3 (117368212): liprin-alpha-3 [K26226]
PALS2 (117354052): MAGUK p55 subfamily member 6 [K28619]
LRRTM4 (117362474): leucine-rich repeat transmembrane neuronal protein 4 isoform X1 [K28622]
